Nicotinate and nicotinamide metabolism - Candidatus Ruthia endofausta
KEGG pathway reo00760
Organism: Candidatus Ruthia endofausta (Prokaryotes > Bacteria > other Gammaproteobacteria > Ruthturnera)
Genes are placed on KEGG's reference pathway by orthology. The organism may not use every step.
Class: Metabolism > Metabolism of cofactors and vitamins

[NAD biosynthesis, aspartate => quinolinate => NAD (module M00115, complete in this genome)]
Step 1: L-Aspartate => Iminoaspartate. L-Aspartate + Oxygen <=> Iminoaspartate + Hydrogen peroxide (R00481, EC 1.4.3.16). Catalysed by L-aspartate oxidase: nadB (HUE58_04845).
Step 2: Iminoaspartate => Quinolinate. Quinolinate + 2 H2O + Orthophosphate <=> Iminoaspartate + Glycerone phosphate (R04292, EC 2.5.1.72). Catalysed by quinolinate synthase: nadA (HUE58_01460).
Step 3: Quinolinate => Nicotinate D-ribonucleotide. Nicotinate D-ribonucleotide + Diphosphate + CO2 <=> Quinolinate + 5-Phospho-alpha-D-ribose 1-diphosphate (R03348, EC 2.4.2.19). Catalysed by nicotinate-nucleotide pyrophosphorylase (carboxylating): nadC (HUE58_06345).
Step 4: Nicotinate D-ribonucleotide <=> Deamino-NAD+. ATP + Nicotinate D-ribonucleotide <=> Diphosphate + Deamino-NAD+ (R03005, EC 2.7.7.18). Catalysed by nicotinate-nucleotide adenylyltransferase: nadD (HUE58_01125).
Step 5: Deamino-NAD+ => NAD+. ATP + Deamino-NAD+ + L-Glutamine + H2O <=> AMP + Diphosphate + NAD+ + L-Glutamate (R00257, EC 6.3.5.1). Catalysed by NAD+ synthase (glutamine-hydrolysing): HUE58_02335.

[Further reactions]
* Nicotinate D-ribonucleotide => Nicotinate D-ribonucleoside. Nicotinate D-ribonucleotide + H2O <=> Nicotinate D-ribonucleoside + Orthophosphate (R03346, EC 3.1.3.5). Catalysed by 5'-nucleotidase: HUE58_03290; 5'/3'-nucleotidase: surE (HUE58_04550).
* Nicotinamide D-ribonucleotide <=> NAD+. ATP + Nicotinamide D-ribonucleotide <=> Diphosphate + NAD+ (R00137, EC 2.7.7.18). Catalysed by nicotinate-nucleotide adenylyltransferase: nadD.
* NAD+ => NADP+. ATP + NAD+ <=> ADP + NADP+ (R00104, EC 2.7.1.23). Catalysed by NAD+ kinase: HUE58_05480.
* Nicotinamide D-ribonucleotide => Nicotinate D-ribonucleotide. Nicotinamide D-ribonucleotide + H2O <=> Nicotinate D-ribonucleotide + Ammonia (R02322, EC 3.5.1.42). Catalysed by nicotinamide-nucleotide amidase: HUE58_01785.
* Nicotinamide D-ribonucleotide => Nicotinamide-beta-riboside. Nicotinamide D-ribonucleotide + H2O <=> Nicotinamide-beta-riboside + Orthophosphate (R02323, EC 3.1.3.5). Catalysed by 5'-nucleotidase: HUE58_03290; 5'/3'-nucleotidase: surE.

[Modules complete in this genome]
* NAD biosynthesis, aspartate => quinolinate => NAD (M00115)
